D-ribose degradation in Diaporthe helianthi

Class: Carbohydrate metabolism. Proteins placed by automatic annotation (unreviewed entries).

Sub-pathway: D-ribose 5-phosphate from beta-D-ribopyranose
Step 2 of 2: ribokinase (EC 2.7.1.15). Genes: DHEL01_v205243 (A0A2P5I1H8)
  D-ribose + ATP = D-ribose 5-phosphate + ADP + H(+) [RHEA:13697]
